Trehalose biosynthesis in Actinacidiphila glaucinigra

Class: Glycan biosynthesis. Proteins placed by automatic annotation (unreviewed entries).

Member: trehalose-phosphatase (EC 3.1.3.12). Genes: SAMN05216252_102386 (A0A239B5Y1)
  alpha,alpha-trehalose 6-phosphate + H2O = alpha,alpha-trehalose + phosphate [RHEA:23420]
Other members. Genes: SAMN05216252_103287 (A0A239C0H9)
